Pathway: Autophagy - other - Trichogramma pretiosum
KEGG pathway tpre04136
Organism: Trichogramma pretiosum (Eukaryotes > Animals > Insects > Hymenoptera)
Derived from the reference map by orthology, which does not show that the pathway is active here.
Class: Cellular Processes > Transport and catabolism

Interactions and regulation (reference wiring, genes placed by orthology)
raptor binds Tor.
Tor binds Lst8.
The complex of raptor + Tor + Lst8 inhibits the complex of Atg1 + Atg13 + Atg101 by phosphorylation.
The complex of raptor + Tor + Lst8 activates Tap42.
Tap42 activates mts.
mts inhibits the complex of Atg1 + Atg13 + Atg101 by dephosphorylation.
Atg1 activates Atg13.
Atg13 binds Atg101.
Pi3K59F activates 1-Phosphatidyl-D-myo-inositol by phosphorylation.
Atg10 activates Atg12.
Atg5 binds Atg12.
Atg16 binds the complex of Atg12 + Atg5.
The complex of Atg16 + Atg12 + Atg5 indirectly activates Atg8a.
The complex of Atg16 + Atg12 + Atg5 activates Atg3.
Atg3 activates Atg8a.
Atg4a activates Atg8a.
Atg4a inhibits the complex of Atg8a + Phosphatidylethanolamine.
Atg7 activates Atg12 and Atg8a.

Genes
raptor (106657689): regulatory-associated protein of mTOR [K07204]
Tor (106650551): serine/threonine-protein kinase mTOR isoform X2 [K07203; EC 2.7.11.1]
Lst8 (106648336): target of rapamycin complex subunit lst8 [K08266]
Atg1 (106655522): serine/threonine-protein kinase ULK2 [K08269; EC 2.7.11.1]
Atg13 (106654412): autophagy-related protein 13 homolog [K08331]
Atg101 (106651437): autophagy-related protein 101 [K19730]
Tap42 (106658369): immunoglobulin-binding protein 1b [K17606]
mts (106658269): serine/threonine-protein phosphatase 2A catalytic subunit alpha isoform [K04382; EC 3.1.3.16]
Atg9 (106655833): autophagy-related protein 9A [K17907]
Atg2 (106656253): autophagy-related protein 2 homolog A [K17906]
Atg18a (106657974): WD repeat domain phosphoinositide-interacting protein 2 isoform X1 [K17908]
Atg6 (106653836): beclin-1-like protein [K08334]
Pi3K59F (106654946): phosphatidylinositol 3-kinase catalytic subunit type 3 [K00914; EC 2.7.1.137]
Vps15 (106658628): phosphoinositide 3-kinase regulatory subunit 4 [K08333; EC 2.7.11.1]
Atg12 (106648413): autophagy protein 12-like [K08336]
Atg5 (106650205): autophagy protein 5 [K08339]
Atg16 (106651581): autophagy-related protein 16-1 isoform X1 [K17890]
Atg7 (106651449): ubiquitin-like modifier-activating enzyme ATG7 [K08337]
Atg10 (106657780): ubiquitin-like-conjugating enzyme ATG10 [K17888]
Atg3 (106656721): ubiquitin-like-conjugating enzyme ATG3 [K08343]
Atg8a (106650706): gamma-aminobutyric acid receptor-associated protein [K08341]
Atg4a (106660358): cysteine protease ATG4A-like isoform X1 [K08342; EC 3.4.22.-]
